L-cysteine biosynthesis in Lactiplantibacillus fabifermentans DSM 21115

Class: Amino-acid biosynthesis. Proteins placed by automatic annotation (unreviewed entries).

Sub-pathway: L-cysteine from L-serine
Step 1 of 2: serine O-acetyltransferase (EC 2.3.1.30). Genes: DY78_GL000287 (A0A0R2NR24)
  L-serine + acetyl-CoA = O-acetyl-L-serine + CoA [RHEA:24560]
